Lanosterol biosynthesis in Golovinomyces cichoracearum

Class: Terpene metabolism. Proteins placed by automatic annotation (unreviewed entries).

Sub-pathway: lanosterol from farnesyl diphosphate
Step 1 of 3: squalene synthase (EC 2.5.1.21). Genes: GcM3_183021 (A0A420HL77)
  2 (2E,6E)-farnesyl diphosphate + NADH + H(+) = squalene + 2 diphosphate + NAD(+) [RHEA:32299]
  2 (2E,6E)-farnesyl diphosphate + NADPH + H(+) = squalene + 2 diphosphate + NADP(+) [RHEA:32295]
Step 2 of 3: squalene monooxygenase (EC 1.14.14.17). Genes: GcM3_214018 (A0A420H8Z5)
  squalene + reduced [NADPH--hemoprotein reductase] + O2 = (S)-2,3-epoxysqualene + oxidized [NADPH--hemoprotein reductase] + H2O + H(+) [RHEA:25282]
